Coenzyme metabolism > phylloquinone biosynthesis > isochorismate synthase (ICS)
Carpinus fangiana, MapMan bin assignment (PLAZA 5.0)

Identifier: 7.14.2
Parent bin: Coenzyme metabolism > phylloquinone biosynthesis

Genes assigned to this bin (1):
- Cfa018984
